Organism: Liquorilactobacillus uvarum DSM 19971. Proteins placed by automatic annotation (unreviewed entries).

Sub-pathway: CTP from cytidine
Step 1 of 3: uridine/cytidine kinase (EC 2.7.1.48). Genes: udk (FD20_GL001226, A0A0R1PV50)
  cytidine + ATP = CMP + ADP + H(+) [RHEA:24674]
  uridine + ATP = UMP + ADP + H(+) [RHEA:16825]

Pathway: CTP biosynthesis via salvage pathway (pyrimidine metabolism) in Liquorilactobacillus uvarum DSM 19971.
